Glycosylphosphatidylinositol-anchor biosynthesis in Propionispora vibrioides

Class: Glycolipid biosynthesis. Proteins placed by automatic annotation (unreviewed entries).

Other members. Genes: SAMN04490178_1404 (A0A1H8Y3J3)
